Organism: Gordonia alkanivorans CGMCC 6845. Proteins placed by automatic annotation (unreviewed entries).

Sub-pathway: sulfite from sulfate
Step 1 of 3: sulfate adenylyltransferase (EC 2.7.7.4); adenylyl-sulfate kinase (EC 2.7.1.25). Genes: cysC (V525_16065, W9D8Y3)
  sulfate + ATP + H(+) = adenosine 5'-phosphosulfate + diphosphate [RHEA:18133]
  adenosine 5'-phosphosulfate + ATP = 3'-phosphoadenylyl sulfate + ADP + H(+) [RHEA:24152]

Pathway: hydrogen sulfide biosynthesis (sulfur metabolism) in Gordonia alkanivorans CGMCC 6845.
